One subsystem of AGORA2 Bacteroides uniformis ERR1022360, a genome-scale metabolic model of Bacteroides uniformis ERR1022360, version 2.01: 12 reactions and 11 genes.

1. acetate kinase, EC 2.7.2.1
   Acetate + ATP ⇌ Acetyl phosphate + ADP  (cytosol)
   Genes: ERR1022360.contigs.RAST.CDS.3623
   MetaNetX MNXR390

2. phosphotransacetylase, EC 2.3.1.8
   Acetyl-CoA + phosphate ⇌ Acetyl phosphate + CoA  (cytosol)
   Genes: ERR1022360.contigs.RAST.CDS.3624
   MetaNetX MNXR4502

3. alcohol dehydrogenase (butanol), EC 1.1.1.-
   butanol + NAD+ ⇌ Butanal + H+ + NADH  (cytosol)
   Genes: ERR1022360.contigs.RAST.CDS.1529 and unknown gene
   MetaNetX MNXR15352

4. D-Lactate dehydrogenase irreversible, EC 1.1.2.4, 1.1.2.5
   2 Ferricytochrome c + D-lactate → 2 Ferrocytochrome C + 2 H+ + Pyruvate  (cytosol)
   Genes: ERR1022360.contigs.RAST.CDS.2713
   MetaNetX MNXR68632

5. D-Lactate Dehydrogenase, EC 1.1.1.28
   D-lactate + NAD+ ⇌ H+ + NADH + Pyruvate  (cytosol)
   Genes: ERR1022360.contigs.RAST.CDS.2713
   Rhea 16372; KEGG R00704; MetaNetX MNXR101037

6. pyruvate formate lyase, EC 2.3.1.54
   CoA + Pyruvate → Acetyl-CoA + Formate  (cytosol)
   Genes: ERR1022360.contigs.RAST.CDS.1108 or ERR1022360.contigs.RAST.CDS.1109
   MetaNetX MNXR4175

7. Acetyl-CoA:carbon-dioxide ligase (ADP-forming), EC 6.4.1.2
   Acetyl-CoA + Carboxybiotin-carboxyl-carrier protein → Holocarboxylase (biotin covalent bound to Lys residue of apoC) + Malonyl-CoA  (cytosol)
   Genes: ERR1022360.contigs.RAST.CDS.3393 and ERR1022360.contigs.RAST.CDS.3393
   MetaNetX MNXR48676

8. Pyruvate-flavodoxin oxidoreductase (EC 1.2.7.-), EC 1.2.7.1
   Acetyl-CoA + CO2 + Reduced ferredoxin ⇌ CoA + Oxidized ferredoxin + H+ + Pyruvate  (cytosol)
   Genes: ERR1022360.contigs.RAST.CDS.597
   MetaNetX MNXR84837

9. D-lactate dehydrogenase, EC 1.1.2.4
   D-lactate + Ubiquinone-8 → Pyruvate + Ubiquinol-8  (cytosol)
   Genes: ERR1022360.contigs.RAST.CDS.2713
   MetaNetX MNXR69308

10. Malic Enzyme (NADP), EC 1.1.1.40
   L-malate + NADP+ → CO2 + NADPH + Pyruvate  (cytosol)
   Genes: ERR1022360.contigs.RAST.CDS.2108
   Rhea 18256; KEGG R00216; MetaNetX MNXR101443

11. Methylglyoxal Synthase, EC 4.2.3.3
   Dihydroxyacetone phosphate → methylglyoxal + phosphate  (cytosol)
   Genes: ERR1022360.contigs.RAST.CDS.363
   Rhea 17940; KEGG R01016; MetaNetX MNXR101551

12. Lactoylglutathione Lyase, EC 4.4.1.5
   Reduced glutathione + methylglyoxal → (R)-S-lactoylglutathionate(1-)  (cytosol)
   Genes: ERR1022360.contigs.RAST.CDS.2709
   Rhea 19072; KEGG R02530; MetaNetX MNXR100355

Subsystem: Pyruvate metabolism